Cell cycle organisation > organellar DNA replication > DNA gyrase complex > subunit B
Aquilegia oxysepala, MapMan bin assignment (PLAZA 5.0)

Identifier: 13.5.3.2
Parent bin: Cell cycle organisation > organellar DNA replication > DNA gyrase complex

Genes assigned to this bin (1):
- Aqoxy2G00418
